Coenzyme metabolism > tetrapyrrol biosynthesis > 5-aminolevulinic acid formation > glutamate-1-semialdehyde-2,1-aminomutase
Carica papaya, MapMan bin assignment (PLAZA 5.0)

Identifier: 7.12.1.4
Parent bin: Coenzyme metabolism > tetrapyrrol biosynthesis > 5-aminolevulinic acid formation

Genes assigned to this bin (1):
- Cpa.g.sc4.152
